Target: Spn
Organism: Mus musculus (translated from human by orthology)
Identifier: P15702
Protein name: Leukosialin

Regulation collected from pathway and interaction resources:
1. Fyn (Tyrosine-protein kinase Fyn) acts on Spn [CellTalkDB, Cellinker, HPRD, LRdb, PhosphoPoint, SPIKE; PMID 8910342, 9603925, 16713569]
2. Icam1 (Intercellular adhesion molecule 1) acts on Spn [CellChatDB, CellPhoneDB, CellTalkDB, HPRD, ICELLNET, LRdb, connectomeDB2020; PMID 1683685, 1433960]
3. Hnrnpk (Heterogeneous nuclear ribonucleoprotein K) inhibits Spn [SPIKE; PMID 12411317]
4. Prkca acts on Spn [HPRD, PhosphoNetworks, PhosphoSite, iPTMnet, phosphoELM; PMID 2530225]
5. Signalling regulators without a cited paper, each activates Spn: Cd2 [Wang]
6. Sp1 induces transcription of Spn [DoRothEA-A, ENCODE-distal, ExTRI, HTRI, HTRIdb, RegNetwork, TRED, TRRUST, DoRothEA confidence A; PMID 8055899, 9710633]
7. Ctnnb1 (Catenin beta-1) induces transcription of Spn [TFactS; PMID 16132617]
8. Phosphorylation at Ser343 by Prkca [HPRD, KEA, PhosphoNetworks, PhosphoSite, phosphoELM; PMID 2530225]
9. Phosphorylation at Ser347 by Prkcq [PhosphoSite]
10. Binding partners, no direction known: Ctnnb1 [HPRD, InnateDB; PMID 15003504]; Lgals1 [BioGRID, HINT, HPRD, InnateDB; PMID 10490978, 17015718, 33961781, 19635795]; Lgals3 [HINT, InnateDB; PMID 16393961, 33961781]; Msn [HINT, HPRD; PMID 9472040, 9616160]